UDP-alpha-D-xylose biosynthesis in Tetracentron sinense

Class: Nucleotide-sugar biosynthesis. Proteins placed by automatic annotation (unreviewed entries).

Sub-pathway: UDP-alpha-D-xylose from UDP-alpha-D-glucuronate
Step 1 of 1: UDP-glucuronate decarboxylase (EC 4.1.1.35). Genes: HHK36_019041 (A0A834YWY4), HHK36_018349 (A0A834Z012), HHK36_012398 (A0A834Z5Q5), HHK36_010959 (A0A834ZAG2), HHK36_018315 (A0A835DAQ4), HHK36_016436 (A0A835DEP3)
  UDP-alpha-D-glucuronate + H(+) = UDP-alpha-D-xylose + CO2 [RHEA:23916]

Not placed at a step:
Other members. Genes: HHK36_026524 (A0A834YKL9), HHK36_018994 (A0A834YWV2), HHK36_020802 (A0A835D8Q0)
